Polyketide sugar unit biosynthesis - Sphingomonas changnyeongensis
KEGG pathway schy00523
Organism: Sphingomonas changnyeongensis (Prokaryotes > Bacteria > Alphaproteobacteria > Sphingomonas)
Derived from the reference map by orthology, which does not show that the pathway is active here.
Class: Metabolism > Metabolism of terpenoids and polyketides

## dTDP-L-Rha biosynthesis, Glc-1P => dTDP-L-Rha (module M00793, complete in this genome)
1. D-Glucose 1-phosphate => dTDP-glucose. dTTP + D-Glucose 1-phosphate <=> Diphosphate + dTDP-glucose (R02328, EC 2.7.7.24). Catalysed by glucose-1-phosphate thymidylyltransferase: rfbA (GVO57_01795).
2. dTDP-glucose => dTDP-4-oxo-6-deoxy-D-glucose. dTDP-glucose <=> dTDP-4-oxo-6-deoxy-D-glucose + H2O (R06513, EC 4.2.1.46). Catalysed by dTDP-glucose 4,6-dehydratase: rfbB (GVO57_01785).
3. dTDP-4-oxo-6-deoxy-D-glucose <=> dTDP-4-dehydro-beta-L-rhamnose (R06514, EC 5.1.3.13). Catalysed by dTDP-4-dehydrorhamnose 3,5-epimerase: rfbC (GVO57_01780), GVO57_04510.
4. dTDP-4-dehydro-beta-L-rhamnose => dTDP-L-rhamnose. dTDP-L-rhamnose + NADP+ <=> dTDP-4-dehydro-beta-L-rhamnose + NADPH + H+ (R02777, EC 1.1.1.133). Catalysed by dTDP-4-dehydrorhamnose reductase: rfbD (GVO57_01790).

## Further reactions
dTDP-6-deoxy-beta-L-talose <=> dTDP-L-rhamnose (R10279, EC 5.1.3.25). Catalysed by dTDP-L-rhamnose 4-epimerase: GVO57_04460.

## Compounds on the reference map, across all species
D-Glucose 1-phosphate; dTDP-4-dehydro-beta-L-rhamnose; dTDP-glucose; dTDP-6-deoxy-beta-L-talose; dTDP-L-rhamnose; dTDP-4-amino-4,6-dideoxy-D-glucose; dTDP-D-glucuronate; dTDP-3,4-dioxo-2,6-dideoxy-D-glucose; dTDP-D-fucose; dTDP-4-dimethylamino-4,6-dideoxy-5-C-methyl-D-allose; dTDP-4-oxo-5-C-methyl-L-rhamnose; dTDP-4-amino-4,6-dideoxy-5-C-methyl-D-allose; dTDP-4-oxo-6-deoxy-D-glucose; dTDP-3-oxo-6-deoxy-D-glucose; dTDP-3-oxo-4,6-dideoxy-D-glucose; dTDP-3-amino-3,4,6-trideoxy-D-glucose; dTDP-D-desosamine; dTDP-6-deoxy-D-allose; dTDP-3-methyl-4-oxo-2,6-dideoxy-L-allose; dTDP-L-mycarose; Maltol; dTDP-L-megosamine; dTDP-L-olivose; dTDP-L-oleandrose; dTDP-4-oxo-2,6-dideoxy-D-glucose; dTDP-3-amino-3,6-dideoxy-D-glucose; dTDP-4-oxo-6-deoxy-D-allose; dTDP-4-oxo-2,6-dideoxy-L-mannose; dTDP-4-oxo-2,6-dideoxy-D-allose; dTDP-D-mycaminose; dTDP-3-amino-2,3,6-trideoxy-4-keto-D-glucose; dTDP-5-dimethyl-L-lyxose; dTDP-3-oxo-2,6-dideoxy-D-glucose; dTDP-2,6-dideoxy-D-kanosamine; dTDP-D-angolosamine; dTDP-4-oxo-2,3,6-trideoxy-D-glucose; dTDP-4-amino-2,3,4,6-tetradeoxy-D-glucose; dTDP-D-forosamine; dTDP-3-methyl-4-oxo-2,6-dideoxy-D-glucose; dTDP-3-amino-3,6-dideoxy-alpha-D-galactopyranose; dTDP-3-dimethylamino-3,6-dideoxy-alpha-D-galactopyranose; dTDP-3-dehydro-6-deoxy-alpha-D-galactopyranose; dTDP-3-acetamido-3,6-dideoxy-alpha-D-galactopyranose; dTDP-alpha-D-fucofuranose; dTDP-3-O-methyl-4-oxo-2,6-dideoxy-L-mannose; dTDP-3-N,N-dimethylamino-2,3,6-trideoxy-4-keto-D-glucose; dTDP-3-N,N-dimethylamino-4-oxo-2,3,6-trideoxy-L-allose; dTDP-4-hydroxyamino-4,6-dideoxy-alpha-D-glucose; dTDP-4-deoxy-4-thio-alpha-D-digitoxose; dTDP-3-O-methyl-beta-L-rhamnose; dTDP-4-oxo-alpha-D-xylose; dTDP-4-oxo-2-deoxy-alpha-D-pentos-2-ene; dTDP-4-oxo-2-deoxy-beta-L-xylose; dTDP-4-amino-2,4-dideoxy-beta-L-xylose; dTDP-4-methylamino-2,4-dideoxy-beta-L-xylose; dTDP-4-ethylamino-3-O-methyl-2,4-dideoxy-L-threo-pentopyranose; dTDP-3-methyl-4-oxo-alpha-D-ribopyranose; dTDP-madurosamine

## Modules complete in this genome
dTDP-L-Rha biosynthesis, Glc-1P => dTDP-L-Rha (M00793)

## Related pathways
Novobiocin biosynthesis; Amino sugar and nucleotide sugar metabolism; Streptomycin biosynthesis
